L-tryptophan biosynthesis in Pseudoprimorskyibacter insulae

Class: Amino-acid biosynthesis. Proteins placed by automatic annotation (unreviewed entries).

Sub-pathway: L-tryptophan from chorismate
Step 1 of 5: anthranilate synthase (EC 4.1.3.27). Genes: trpE (PRI8871_01933, A0A2R8AVV2)
  chorismate + L-glutamine = anthranilate + pyruvate + L-glutamate + H(+) [RHEA:21732]
Step 2 of 5: anthranilate phosphoribosyltransferase (EC 2.4.2.18). Genes: trpD_2 (PRI8871_02537, A0A2R8AXG8)
  N-(5-phospho-beta-D-ribosyl)anthranilate + diphosphate = 5-phospho-alpha-D-ribose 1-diphosphate + anthranilate [RHEA:11768]
Step 3 of 5: phosphoribosylanthranilate isomerase (EC 5.3.1.24). Genes: trpF (PRI8871_02898, A0A2R8AYH2)
  N-(5-phospho-beta-D-ribosyl)anthranilate = 1-(2-carboxyphenylamino)-1-deoxy-D-ribulose 5-phosphate [RHEA:21540]
Step 4 of 5: indole-3-glycerol-phosphate synthase (EC 4.1.1.48). Genes: trpC (PRI8871_02539, A0A2R8AXK6)
  1-(2-carboxyphenylamino)-1-deoxy-D-ribulose 5-phosphate + H(+) = (1S,2R)-1-C-(indol-3-yl)glycerol 3-phosphate + CO2 + H2O [RHEA:23476]
Step 5 of 5: tryptophan synthase (EC 4.2.1.20). Genes: trpB (PRI8871_02900, A0A2R8AYH1), trpA (PRI8871_02912, A0A2R8AYI2)
  (1S,2R)-1-C-(indol-3-yl)glycerol 3-phosphate + L-serine = D-glyceraldehyde 3-phosphate + L-tryptophan + H2O [RHEA:10532]
